MapMan bin: Lipid metabolism > sphingolipid biosynthesis > serine C-palmitoyltransferase complex > catalytic subunit LCB2
Species: Arabidopsis thaliana
Database: MapMan bin assignment (PLAZA 5.0)
Identifier: 5.4.1.2
Parent bin: Lipid metabolism > sphingolipid biosynthesis > serine C-palmitoyltransferase complex

Genes assigned to this bin (3):
- AT3G48790 (Pyridoxal phosphate (PLP)-dependent transferases superfamily protein)
- LCB2 (long chain base2)
- SPT1 (serine palmitoyltransferase 1)
